A KEGG organism pathway
Organism: Staphylococcus muscae (Prokaryotes > Bacteria > Bacilli > Staphylococcus)
Derived from the reference map by orthology, which does not show that the pathway is active here.
Only part of this genome's gene assignments is listed here.

Reaction sequence 1 (genes listed for only part of it):
Step 1: L-Histidine => Urocanate. L-Histidine <=> Urocanate + Ammonia (R01168, EC 4.3.1.3). Catalysed by histidine ammonia-lyase: hutH (C7J88_07230).
Step 2: Urocanate => 4-Imidazolone-5-propanoate. 4-Imidazolone-5-propanoate <=> Urocanate + H2O (R02914, EC 4.2.1.49). Catalysed by urocanate hydratase: hutU (C7J88_05820).
Step 3: 4-Imidazolone-5-propanoate => N-Formimino-L-glutamate. 4-Imidazolone-5-propanoate + H2O <=> N-Formimino-L-glutamate (R02288, EC 3.5.2.7). Catalysed by imidazolonepropionase: C7J88_05815.
Step 4: N-Formimino-L-glutamate => N-Formyl-L-glutamate. Reaction R02286.
Step 5: N-Formyl-L-glutamate => L-Glutamate. Reaction R00525.
Alternative to steps 4-5: N-Formimino-L-glutamate => L-Glutamate. N-Formimino-L-glutamate + H2O <=> L-Glutamate + Formamide (R02285, EC 3.5.3.8). Catalysed by formiminoglutamase: C7J88_05835.

Reaction sequence 2 (genes listed for only part of it):
Step 1: 5-Phospho-alpha-D-ribose 1-diphosphate <=> 1-(5-Phospho-D-ribosyl)-ATP. 1-(5-Phospho-D-ribosyl)-ATP + Diphosphate <=> ATP + 5-Phospho-alpha-D-ribose 1-diphosphate (R01071, EC 2.4.2.17). Catalysed by ATP phosphoribosyltransferase: C7J88_06680.
Step 2: 1-(5-Phospho-D-ribosyl)-ATP => Phosphoribosyl-AMP. 1-(5-Phospho-D-ribosyl)-ATP + H2O <=> Phosphoribosyl-AMP + Diphosphate (R04035, EC 3.6.1.31). Catalysed by phosphoribosyl-AMP cyclohydrolase / phosphoribosyl-ATP pyrophosphohydrolase: C7J88_06715.
Step 3: Phosphoribosyl-AMP => 5-(5-Phospho-D-ribosylaminoformimino)-1-(5-phosphoribosyl)-imidazole-4-carboxamide. Phosphoribosyl-AMP + H2O <=> 5-(5-Phospho-D-ribosylaminoformimino)-1-(5-phosphoribosyl)-imidazole-4-carboxamide (R04037, EC 3.5.4.19). Catalysed by phosphoribosyl-AMP cyclohydrolase / phosphoribosyl-ATP pyrophosphohydrolase: C7J88_06715.
Step 4: 5-(5-Phospho-D-ribosylaminoformimino)-1-(5-phosphoribosyl)-imidazole-4-carboxamide <=> N-(5'-Phospho-D-1'-ribulosylformimino)-5-amino-1-(5''-phospho-D-ribosyl)-4-imidazolecarboxamide (R04640, EC 5.3.1.16). Catalysed by phosphoribosylformimino-5-aminoimidazole carboxamide ribotide isomerase: C7J88_06705.
Step 5: N-(5'-Phospho-D-1'-ribulosylformimino)-5-amino-1-(5''-phospho-D-ribosyl)-4-imidazolecarboxamide => D-erythro-1-(Imidazol-4-yl)glycerol 3-phosphate. N-(5'-Phospho-D-1'-ribulosylformimino)-5-amino-1-(5''-phospho-D-ribosyl)-4-imidazolecarboxamide + L-Glutamine <=> D-erythro-1-(Imidazol-4-yl)glycerol 3-phosphate + 1-(5'-Phosphoribosyl)-5-amino-4-imidazolecarboxamide + L-Glutamate (R04558, EC 4.3.2.10). Catalysed by imidazole glycerol-phosphate synthase subunit HisF: C7J88_06710; imidazole glycerol-phosphate synthase subunit HisH: hisH (C7J88_06700).
Step 6: D-erythro-1-(Imidazol-4-yl)glycerol 3-phosphate => 3-(Imidazol-4-yl)-2-oxopropyl phosphate. D-erythro-1-(Imidazol-4-yl)glycerol 3-phosphate <=> 3-(Imidazol-4-yl)-2-oxopropyl phosphate + H2O (R03457, EC 4.2.1.19). Catalysed by imidazoleglycerol-phosphate dehydratase: C7J88_06695.
Step 7: 3-(Imidazol-4-yl)-2-oxopropyl phosphate <=> L-Histidinol phosphate. L-Histidinol phosphate + 2-Oxoglutarate <=> 3-(Imidazol-4-yl)-2-oxopropyl phosphate + L-Glutamate (R03243, EC 2.6.1.9). Catalysed by histidinol-phosphate aminotransferase: C7J88_06690, hisC (C7J88_09065).
Step 8: L-Histidinol phosphate => L-Histidinol. Reaction R03013.
Step 9: L-Histidinol => L-Histidinal. L-Histidinol + NAD+ <=> L-Histidinal + NADH + H+ (R03012, EC 1.1.1.23). Catalysed by histidinol dehydrogenase: C7J88_06685.
Step 10: L-Histidinal => L-Histidine. L-Histidinal + H2O + NAD+ <=> L-Histidine + NADH + H+ (R01163, EC 1.1.1.23). Catalysed by histidinol dehydrogenase: C7J88_06685.

Further reactions:
Imidazole-4-acetaldehyde => Imidazole-4-acetate. Imidazole-4-acetaldehyde + NAD+ + H2O <=> Imidazole-4-acetate + NADH + H+ (R04065, EC 1.2.1.3). Catalysed by aldehyde dehydrogenase (NAD+): C7J88_04870, C7J88_04875.

The pathway described above: Histidine metabolism - Staphylococcus muscae
KEGG pathway smus00340
Class: Metabolism > Amino acid metabolism

Modules complete in this genome:
Histidine degradation, histidine => N-formiminoglutamate => glutamate (M00045)
